Protein biosynthesis > cytosolic ribosome > small subunit (SSU) > SSU processome > ENP1 assembly factor
Ostreococcus lucimarinus, MapMan bin assignment (Mercator4 X4, Ensembl Plants 39)

Identifier: 17.1.2.2.11
Parent bin: Protein biosynthesis > cytosolic ribosome > small subunit (SSU) > SSU processome

Genes assigned to this bin (1):
- OSTLU_17476 (predicted protein)
